Organism: Triticum spelta subsp. spelta

Inferred computationally, by protein orthology, from the curated rice pathway; names of forms and residue numbers follow that pathway's proteins.

Steps:

Step 1. Lipoxygenase
Inputs: LINA + O2
Outputs: 13-HPOD
Takes place in: cytosol
Where:
  LINA = linoleic acid
  13-HPOD = 13(S)-HPODE

Name of the pathway: Divinyl ether biosynthesis II (13-LOX)
Plant Reactome R-TSP-1119566; GO: ether biosynthetic process (GO:1901503)

Parent pathway: Secondary metabolism